Pathway: Relaxin signaling pathway - Talpa occidentalis (Iberian mole)
KEGG pathway tod04926
Organism: Talpa occidentalis (Iberian mole) (Eukaryotes > Animals > Mammals > Eulipotyphla)
The steps and any description are KEGG's general ones. This genome's genes are matched to them by orthology.
Class: Organismal Systems > Endocrine system

Human relaxin-2 ("relaxin"), originally identified as a peptidic hormone of pregnancy, is now known to exert a range of pleiotropic effects including vasodilatory, anti-fibrotic and angiogenic effects in both males and females. It belongs to the so-called relaxin peptide family which includes the insulin-like peptides INSL3 and INSL5, and relaxin-3 (H3) as well as relaxin. INSL3 has clearly defined specialist roles in male and female reproduction, relaxin-3 is primarily a neuropeptide involved in stress and metabolic control, and INSL5 is widely distributed particularly in the gastrointestinal tract. These members of relaxin peptide family exert such effects binding to different kinds of receptors, classified as relaxin family peptide (RXFP) receptors: RXFP1, RXFP2, RXFP3, and RXFP4. These G protein-coupled receptors predominantly bind relaxin, INSL3, relaxin-3, and INSL-5, respectively. RXFP1 activates a wide spectrum of signaling pathways to generate second messengers that include cAMP and nitric oxide, whereas RXFP2 activates a subset of these pathways. Both RXFP3 and RXFP4 inhibit cAMP production, and RXFP3 activate MAP kinases.

Interactions and regulation (reference wiring, genes placed by orthology)
- Key: -> activation, -| inhibition, => induced expression, =| repressed expression, --- binding, -+- dissociation, ..> indirect effect, -/- lost interaction, ... state change.
- RLN2 -> RXFP1
- RXFP1 --- GNAO1; 119236959 [GNAS]/119236970 [GNAS]; GNAI3/GNAI1/GNAI2
- GNAO1 -| ADCY5
- GNAO1 --- GNB1 group (GNB1, GNB2, GNB3, GNB4, GNB5, GNG2, GNG3, GNG4, GNG5, GNG7, GNG8, GNG10, GNG11, GNG12, GNG14, GNGT1, GNGT2, 119238256 [GNG10])
- ADCY5 -> 3',5'-Cyclic AMP
- 3',5'-Cyclic AMP -> PRKACB/PRKACA
- PRKACB/PRKACA -> CREB1 group (CREB1, ATF2, ATF4, CREB3, CREB3L4, CREB3L3, CREB3L2, CREB3L1, CREB5, ATF6B, 119246923 [CREB3]); NFKBIA (phosphorylation)
- CREB1 group => VEGFA group (VEGFA, VEGFB, VEGFD, VEGFC)
- NFKBIA -+- NFKB1/RELA
- NFKB1/RELA => VEGFA group; NOS2; MMP2/MMP9/119237691 [MMP9]
- GNB1 group -> PIK3CD group (PIK3CD, PIK3CA, PIK3CB, PIK3R3, PIK3R2, PIK3R1)
- PIK3CD group -> Phosphatidylinositol-3,4,5-trisphosphate
- PIK3CD group -> RAF1 (indirect effect)
- Phosphatidylinositol-3,4,5-trisphosphate -> AKT1/AKT3/AKT2; PRKCZ
- PRKCZ -> ADCY5 (indirect effect)
- AKT1/AKT3/AKT2 -> NOS3 (phosphorylation)
- NOS3 -> Nitric oxide
- Nitric oxide => MMP1; MMP9/119237691 [MMP9]; MMP2; MMP13 (indirect effect)
- Nitric oxide -| SMAD2
- SMAD2 => ACTA2; COL1A1 group (COL1A1, COL1A2, COL3A1, COL4A5, COL4A6, COL4A3, COL4A4, COL4A2, COL4A1)
- RAF1 -> MAP2K1/MAP2K2 (phosphorylation)
- MAP2K1/MAP2K2 -> MAPK1/MAPK3 (phosphorylation)
- MAPK1/MAPK3 => VEGFA group; MMP2/MMP9/119237691 [MMP9]; NOS1 (indirect effect)
- 119236959 [GNAS]/119236970 [GNAS] -> ADCY5
- 119236959 [GNAS]/119236970 [GNAS] --- GNB1 group
- GNAI3/GNAI1/GNAI2 --- GNB1 group
- MMP2 -> EDN1
- EDN1 -> EDNRB
- EDNRB --- GNAO1; GNAI3/GNAI1/GNAI2
- MMP9/119237691 [MMP9] -> EDN1
- NOS1 -> Nitric oxide
- NOS2 -> Nitric oxide
- TGFB1/119248636 [TGFB1] -> the complex of TGFBR1 + TGFBR2
- the complex of TGFBR1 + TGFBR2 -> SMAD2
- RLN2 -> RXFP2
- RXFP2 --- GNAO1; 119236959 [GNAS]/119236970 [GNAS]
- GNAO1 -| ADCY1 group (ADCY1, ADCY2, ADCY3, ADCY4, ADCY5, ADCY6, ADCY7, ADCY8, ADCY9)
- ADCY1 group -> 3',5'-Cyclic AMP
- 119236959 [GNAS]/119236970 [GNAS] -> ADCY1 group
- INSL3 -> RXFP2
- RLN3 -> RXFP3
- RXFP3 --- GNAO1; GNAI3/GNAI1/GNAI2; ARRB2/ARRB1
- RXFP3 -> EGFR (indirect effect)
- GNB1 group -> PLCB4 group (PLCB4, PLCB1, PLCB2, PLCB3)
- PLCB4 group -> PRKCA (indirect effect)
- PRKCA -> NFKBIA (indirect effect)
- PRKCA -> MAP2K4/MAP2K7; HRAS/KRAS/NRAS
- HRAS/KRAS/NRAS -> RAF1
- MAPK1/MAPK3 -> JUN/FOS
- MAP2K4/MAP2K7 -> MAPK12 group (MAPK12, MAPK11, MAPK14, MAPK13); MAPK8 group (MAPK8, MAPK9, MAPK10, 119256545 [JNK]) (phosphorylation)
- MAPK8 group -> JUN/FOS (phosphorylation)
- MAPK12 group -> JUN/FOS (phosphorylation)
- PIK3CD group -> SRC
- SRC -> SHC1 group (SHC1, SHC2, SHC3, SHC4)
- SHC1 group -> SOS2/SOS1
- SOS2/SOS1 -> HRAS/KRAS/NRAS
- GNAI3/GNAI1/GNAI2 -| ADCY1 group
- EGFR -> GRB2
- GRB2 -> SHC1 group
- GNA15 -> PLCB4 group
- PLCB4 group -> D-myo-Inositol 1,4,5-trisphosphate; Diacylglycerol

Genes
- PIK3CD (119236721): phosphatidylinositol 4,5-bisphosphate 3-kinase catalytic subunit delta isoform [K00922; EC 2.7.1.153]
- PIK3CA (119257304): phosphatidylinositol 4,5-bisphosphate 3-kinase catalytic subunit alpha isoform [K00922; EC 2.7.1.153]
- PIK3CB (119257726): phosphatidylinositol 4,5-bisphosphate 3-kinase catalytic subunit beta isoform isoform X1 [K00922; EC 2.7.1.153]
- MMP1 (119240913): interstitial collagenase [K01388; EC 3.4.24.7]
- MMP2 (119248904): 72 kDa type IV collagenase [K01398; EC 3.4.24.24]
- 119237691: matrix metalloproteinase-9-like [K01403; EC 3.4.24.35]
- MMP9 (119254508): matrix metalloproteinase-9 [K01403; EC 3.4.24.35]
- NFKB1 (119243680): nuclear factor NF-kappa-B p105 subunit isoform X1 [K02580]
- PIK3R3 (119237093): phosphatidylinositol 3-kinase regulatory subunit gamma isoform X1 [K02649]
- PIK3R2 (119241117): phosphatidylinositol 3-kinase regulatory subunit beta [K02649]
- PIK3R1 (119260810): phosphatidylinositol 3-kinase regulatory subunit alpha isoform X1 [K02649]
- PRKCA (119231758): protein kinase C alpha type [K02677; EC 2.7.11.13]
- HRAS (119249824): GTPase HRas isoform X1 [K02833]
- SOS2 (119239071): son of sevenless homolog 2 [K03099]
- SOS1 (119259378): son of sevenless homolog 1 isoform X1 [K03099]
- EDNRB (119259900): endothelin receptor type B [K04198]
- RXFP1 (119233707): relaxin family peptide receptor 1 [K04306]
- RXFP2 (119258822): relaxin family peptide receptor 2 [K04307]
- PRKACB (119236720): cAMP-dependent protein kinase catalytic subunit beta isoform X2 [K04345; EC 2.7.11.11]
- PRKACA (119241031): cAMP-dependent protein kinase catalytic subunit alpha isoform X1 [K04345; EC 2.7.11.11]
- GNG12 (119236596): guanine nucleotide-binding protein G(I)/G(S)/G(O) subunit gamma-12 [K04347]
- GNG14 (119240995): putative guanine nucleotide-binding protein G(I)/G(S)/G(O) subunit gamma-14 [K04347]
- EGFR (119231744): epidermal growth factor receptor isoform X1 [K04361; EC 2.7.10.1]
- GRB2 (119232938): growth factor receptor-bound protein 2 [K04364]
- RAF1 (119255730): RAF proto-oncogene serine/threonine-protein kinase isoform X1 [K04366; EC 2.7.11.1]
- MAP2K1 (119238768): dual specificity mitogen-activated protein kinase kinase 1 isoform X1 [K04368; EC 2.7.12.2]
- MAP2K2 (119240577): dual specificity mitogen-activated protein kinase kinase 2 [K04369; EC 2.7.12.2]
- MAPK1 (119234388): mitogen-activated protein kinase 1 [K04371; EC 2.7.11.24]
- MAPK3 (119241775): LOW QUALITY PROTEIN: mitogen-activated protein kinase 3 [K04371; EC 2.7.11.24]
- ATF4 (119247241): cyclic AMP-dependent transcription factor ATF-4 [K04374]
- FOS (119238328): protein c-Fos [K04379]
- TGFBR2 (119257560): TGF-beta receptor type-2 [K04388; EC 2.7.11.30]
- MAP2K4 (119232588): dual specificity mitogen-activated protein kinase kinase 4 isoform X1 [K04430; EC 2.7.12.2]
- MAP2K7 (119240438): dual specificity mitogen-activated protein kinase kinase 7 isoform X1 [K04431; EC 2.7.12.2]
- ARRB2 (119232829): beta-arrestin [K04439]
- ARRB1 (119255631): beta-arrestin [K04439]
- MAPK8 (119234816): mitogen-activated protein kinase 8 isoform X1 [K04440; EC 2.7.11.24]
- MAPK9 (119236621): mitogen-activated protein kinase 9 isoform X1 [K04440; EC 2.7.11.24]
- 119256545: mitogen-activated protein kinase 8 isoform X1 [K04440; EC 2.7.11.24]
- MAPK10 (119261431): mitogen-activated protein kinase 10 isoform X2 [K04440; EC 2.7.11.24]
- MAPK12 (119247132): mitogen-activated protein kinase 12 [K04441; EC 2.7.11.24]
- MAPK11 (119247133): mitogen-activated protein kinase 11 isoform X2 [K04441; EC 2.7.11.24]
- MAPK14 (119252387): mitogen-activated protein kinase 14 isoform X1 [K04441; EC 2.7.11.24]
- MAPK13 (119252388): mitogen-activated protein kinase 13 [K04441; EC 2.7.11.24]
- JUN (119235421): transcription factor Jun [K04448]
- ATF2 (119255950): cyclic AMP-dependent transcription factor ATF-2 [K04450]
- AKT1 (119239481): RAC-alpha serine/threonine-protein kinase [K04456; EC 2.7.11.1]
- AKT3 (119244519): RAC-gamma serine/threonine-protein kinase isoform X3 [K04456; EC 2.7.11.1]
- AKT2 (119249321): RAC-beta serine/threonine-protein kinase [K04456; EC 2.7.11.1]
- SMAD2 (119243064): mothers against decapentaplegic homolog 2 [K04500]
- GNAO1 (119249230): guanine nucleotide-binding protein G(o) subunit alpha isoform X1 [K04534]
- GNB1 (119235240): guanine nucleotide-binding protein G(I)/G(S)/G(T) subunit beta-1 [K04536]
- GNB2 (119241578): guanine nucleotide-binding protein G(I)/G(S)/G(T) subunit beta-2 [K04537]
- GNB4 (119257308): guanine nucleotide-binding protein subunit beta-4 [K04538]
- GNB5 (119238634): guanine nucleotide-binding protein subunit beta-5 isoform X1 [K04539]
- GNG3 (119250114): guanine nucleotide-binding protein G(I)/G(S)/G(O) subunit gamma-3 [K04540]
- GNG4 (119245241): guanine nucleotide-binding protein G(I)/G(S)/G(O) subunit gamma-4 [K04541]
- GNG5 (119236993): guanine nucleotide-binding protein G(I)/G(S)/G(O) subunit gamma-5 [K04542]
- GNG7 (119240544): guanine nucleotide-binding protein G(I)/G(S)/G(O) subunit gamma-7 [K04543]
- GNG8 (119250456): guanine nucleotide-binding protein G(I)/G(S)/G(O) subunit gamma-8 isoform X1 [K04544]
- GNG10 (119230380): guanine nucleotide-binding protein G(I)/G(S)/G(O) subunit gamma-10 [K04545]
- 119238256: guanine nucleotide-binding protein G(I)/G(S)/G(O) subunit gamma-10-like [K04545]
- GNG11 (119242272): guanine nucleotide-binding protein G(I)/G(S)/G(O) subunit gamma-11 [K04546]
- GNGT1 (119242246): guanine nucleotide-binding protein G(T) subunit gamma-T1 isoform X2 [K04548]
- GNGT2 (119231337): guanine nucleotide-binding protein G(I)/G(S)/G(O) subunit gamma-T2 [K04549]
- GNAI3 (119235137): guanine nucleotide-binding protein G(i) subunit alpha-3 [K04630]
- GNAI1 (119244853): guanine nucleotide-binding protein G(i) subunit alpha-1 isoform X1 [K04630]
- GNAI2 (119260497): guanine nucleotide-binding protein G(i) subunit alpha-2 [K04630]
- 119236959: LOW QUALITY PROTEIN: guanine nucleotide-binding protein G(s) subunit alpha isoforms XLas-like [K04632]
- 119236970: neuroendocrine secretory protein 55-like [K04632]
- GNA15 (119240553): guanine nucleotide-binding protein subunit alpha-15 [K04637]
- TGFBR1 (119232800): TGF-beta receptor type-1 isoform X1 [K04674; EC 2.7.11.30]
- NFKBIA (119239019): NF-kappa-B inhibitor alpha [K04734]
- RELA (119248814): transcription factor p65 isoform X1 [K04735]
- VEGFA (119252508): vascular endothelial growth factor A isoform X1 [K05448]
- VEGFD (119246321): vascular endothelial growth factor D [K05449]
- VEGFC (119257997): vascular endothelial growth factor C [K05449]
- SRC (119233001): proto-oncogene tyrosine-protein kinase Src [K05704; EC 2.7.10.2]
- PLCB4 (119232648): 1-phosphatidylinositol 4,5-bisphosphate phosphodiesterase beta-4 [K05858; EC 3.1.4.11]
- PLCB1 (119232657): 1-phosphatidylinositol 4,5-bisphosphate phosphodiesterase beta-1 isoform X6 [K05858; EC 3.1.4.11]
- PLCB2 (119238483): 1-phosphatidylinositol 4,5-bisphosphate phosphodiesterase beta-2 [K05858; EC 3.1.4.11]
- PLCB3 (119250024): 1-phosphatidylinositol 4,5-bisphosphate phosphodiesterase beta-3 [K05858; EC 3.1.4.11]
- CREB1 (119256146): cyclic AMP-responsive element-binding protein 1 isoform X1 [K05870]
- COL1A1 (119230660): collagen alpha-1(I) chain [K06236]
- COL1A2 (119242305): collagen alpha-2(I) chain [K06236]
- COL4A5 (119245557): collagen alpha-5(IV) chain [K06237]
- COL4A6 (119245974): LOW QUALITY PROTEIN: collagen alpha-6(IV) chain [K06237]
- COL4A3 (119255204): collagen alpha-3(IV) chain [K06237]
- COL4A4 (119256269): collagen alpha-4(IV) chain [K06237]
- COL4A2 (119259652): collagen alpha-2(IV) chain [K06237]
- COL4A1 (119259724): collagen alpha-1(IV) chain [K06237]
- SHC1 (119235491): SHC-transforming protein 1 isoform X1 [K06279]
- GNB3 (119247771): guanine nucleotide-binding protein G(I)/G(S)/G(T) subunit beta-3 [K07825]
- GNG2 (119239088): guanine nucleotide-binding protein G(I)/G(S)/G(O) subunit gamma-2 [K07826]
- KRAS (119247626): GTPase KRas isoform X1 [K07827]
- NRAS (119236713): GTPase NRas [K07828]
- MMP13 (119239978): collagenase 3 [K07994; EC 3.4.24.-]
- ADCY1 (119231485): adenylate cyclase type 1 isoform X1 [K08041; EC 4.6.1.1]
- ADCY2 (119260631): adenylate cyclase type 2 isoform X1 [K08042; EC 4.6.1.1]
- ADCY3 (119259500): adenylate cyclase type 3 [K08043; EC 4.6.1.1]
- ADCY4 (119238960): adenylate cyclase type 4 isoform X1 [K08044; EC 4.6.1.1]
- ADCY5 (119257456): adenylate cyclase type 5 [K08045; EC 4.6.1.1]
- ADCY6 (119247875): adenylate cyclase type 6 isoform X2 [K08046; EC 4.6.1.1]
- ADCY7 (119249160): adenylate cyclase type 7 [K08047; EC 4.6.1.1]
- ADCY8 (119237825): adenylate cyclase type 8 isoform X1 [K08048; EC 4.6.1.1]
- ADCY9 (119241983): adenylate cyclase type 9 [K08049; EC 4.6.1.1]
- RXFP3 (119261135): relaxin family peptide receptor 3 [K08397]
- CREB5 (119243789): cyclic AMP-responsive element-binding protein 5 isoform X3 [K09047]
- CREB3 (119232783): cyclic AMP-responsive element-binding protein 3 [K09048]
- CREB3L4 (119235594): cyclic AMP-responsive element-binding protein 3-like protein 4 isoform X1 [K09048]
- CREB3L3 (119239846): cyclic AMP-responsive element-binding protein 3-like protein 3 [K09048]
- 119246923: cyclic AMP-responsive element-binding protein 3 [K09048]
- CREB3L2 (119247555): cyclic AMP-responsive element-binding protein 3-like protein 2 [K09048]
- CREB3L1 (119255317): cyclic AMP-responsive element-binding protein 3-like protein 1 [K09048]
- ATF6B (119252241): cyclic AMP-dependent transcription factor ATF-6 beta isoform X1 [K09049]
- ACTA2 (119234398): actin, aortic smooth muscle [K12313]
- NOS1 (119244938): nitric oxide synthase, brain isoform X1 [K13240; EC 1.14.13.39]
- NOS2 (119231002): nitric oxide synthase, inducible [K13241; EC 1.14.13.39]
- NOS3 (119251590): nitric oxide synthase, endothelial isoform X1 [K13242; EC 1.14.13.39]
- 119248636: transforming growth factor beta-1 [K13375]
- TGFB1 (119249350): transforming growth factor beta-1 proprotein isoform X1 [K13375]
- EDN1 (119251937): endothelin-1 [K16366]
- VEGFB (119250028): vascular endothelial growth factor B isoform X2 [K16858]
- SHC2 (119240463): SHC-transforming protein 2 [K17447]
- SHC3 (119231849): SHC-transforming protein 3 [K17448]
- SHC4 (119238599): SHC-transforming protein 4 isoform X1 [K17449]
- PRKCZ (119235999): protein kinase C zeta type isoform X1 [K18952; EC 2.7.11.13]
- COL3A1 (119256018): collagen type III alpha [K19720]
- RLN2 (119231343): relaxin 1/2 [K21998]
- INSL3 (119240041): insulin-like 3 [K21999]
- RLN3 (119241029): relaxin 3 [K22000]
